Organism: Homo sapiens

Predicted complexes listed under this subunit:
1. PTP4A3, [this subunit], CFAP74 [hu.MAP3]

Subunit: SCNN1D